Organism: Mus musculus (translated from human by orthology)
Evidence: text mining, prediction, high-throughput screens or automatic expansion of pathway diagrams; not curated as such by hand

Text-mined or predicted regulation:
- Transcription factors without a cited paper, each regulates transcription of [this gene product]: Cebpa, Ctcf, Egr1, Ets1, Fos, Foxa1, Gata2, Gata3, Hnf4a, Spi1, Stat1, Tal1, Tfap2c, Znf263 [PAZAR, DoRothEA confidence D]; Mbd1, Mbd2, Zbtb11 [ReMap, DoRothEA confidence D]; Six5 [ENCODE-proximal]; Thap11 [HOCOMOCO, ReMap, DoRothEA confidence C]

Target: Zfp444
Identifier: A0A140LI69